# Other glycan degradation - Ochotona curzoniae (black-lipped pika)
KEGG pathway ocz00511
Organism: Ochotona curzoniae (black-lipped pika) (Eukaryotes > Animals > Mammals > Lagomorpha)
Derived from the reference map by orthology, which does not show that the pathway is active here.
Class: Metabolism > Glycan biosynthesis and metabolism

Genes
- NEU1 (121161780): sialidase-1 [K01186; EC 3.2.1.18]
- MAN2C1 (121148591): (RefSeq) alpha-mannosidase 2C1 isoform X1 [K01191; EC 3.2.1.24]
- MANBA (121147070): beta-mannosidase [K01192; EC 3.2.1.25]
- GBA1 (121168460): glucosylceramidase [K01201; EC 3.2.1.45]
- FUCA2 (121146273): (RefSeq) plasma alpha-L-fucosidase [K01206; EC 3.2.1.51]
- FUCA1 (121156032): (RefSeq) tissue alpha-L-fucosidase [K01206; EC 3.2.1.51]
- ENGASE (121162638): mannosyl-glycoprotein endo-beta-N-acetylglucosaminidase [K01227; EC 3.2.1.96]
- AGA (121146827): N4-(beta-N-acetylglucosaminyl)-L-asparaginase [K01444; EC 3.5.1.26]
- GLB1 (121145361): (RefSeq) beta-galactosidase isoform X1 [K12309; EC 3.2.1.23]
- MAN2B1 (121163138): lysosomal alpha-mannosidase isoform X1 [K12311; EC 3.2.1.24]
- MAN2B2 (121146407): epididymis-specific alpha-mannosidase [K12312; EC 3.2.1.24]
- NEU3 (121145425): sialidase-2/3/4 [K12357; EC 3.2.1.18]
- NEU4 (121151194): sialidase-2/3/4 [K12357; EC 3.2.1.18]
- NEU2 (121151211): sialidase-2/3/4 [K12357; EC 3.2.1.18]
- HEXA (121148776): hexosaminidase [K12373; EC 3.2.1.52]
- HEXB (121160377): hexosaminidase [K12373; EC 3.2.1.52]
- HEXD (121162671): hexosaminidase [K14459; EC 3.2.1.52]
- GBA2 (121144609): non-lysosomal glucosylceramidase [K17108; EC 3.2.1.45]
